Arachidonic acid metabolism - Ipomoea nil (Japanese morning glory)
KEGG pathway ini00590
Organism: Ipomoea nil (Japanese morning glory) (Eukaryotes > Plants > Eudicots > Morning-glory family)
Derived from the reference map by orthology, which does not show that the pathway is active here.
Class: Metabolism > Lipid metabolism

Reactions:
- Phosphatidylcholine <=> Arachidonate. Phosphatidylcholine + H2O <=> 1-Acyl-sn-glycero-3-phosphocholine + Arachidonate (R01317, EC 3.1.1.4). Catalysed by secretory phospholipase A2: 109164029, 109182988; TAG lipase / steryl ester hydrolase / phospholipase A2 / LPA acyltransferase: 109181903, 109158961.
- Prostaglandin H2 <=> Prostaglandin E2 (R02265, EC 5.3.99.3). Catalysed by microsomal prostaglandin-E synthase 2: 109170467, 109153321; cytosolic prostaglandin-E synthase: 109149491.
- Prostaglandin E2 => Prostaglandin F2alpha. Prostaglandin F2alpha + NADP+ <=> Prostaglandin E2 + NADPH + H+ (R02581, EC 1.1.1.184, 1.1.1.189). Catalysed by carbonyl reductase 1: 109156765, 109189929, 109165567, 109163117.
- Leukotriene A4 => Leukotriene B4. Leukotriene A4 + H2O <=> Leukotriene B4 (R03057, EC 3.3.2.6). Catalysed by leukotriene-A4 hydrolase: 109188013, 109190471.
- Leukotriene C4 => Leukotriene D4. Leukotriene C4 + H2O <=> Leukotriene D4 + L-Glutamate (R09875, EC 3.4.19.14). Catalysed by gamma-glutamyltranspeptidase / glutathione hydrolase / leukotriene-C4 hydrolase: 109191715, 109193089.
